Organism: Ceratophyllum demersum
Source: MapMan bin assignment (PLAZA 5.0)

Ion-chelate reductase (6):
CDE02G3687, CDE02G1935, CDE04G1411, CDE08G0417, CDE11G0297, CDE02G4626

MapMan bin: Nutrient uptake > metal homeostasis > reduction-based strategy uptake
Identifier: 25.4.1
Parent bin: Nutrient uptake > metal homeostasis
Child terms with annotated genes: Nutrient uptake > metal homeostasis > reduction-based strategy uptake > metal ion-chelate reductase (FRO) (6)
